Organism: Homo sapiens

Predicted complexes listed under this subunit:
- HDLBP, [this subunit] [hu.MAP2]
- HDLBP, [this subunit], MOV10 [hu.MAP2]
- RBMS1, SZRD1, [this subunit] [hu.MAP3]
- RBMS1, [this subunit], IGF2BP2 [hu.MAP3]
- TUT4, [this subunit], MOV10, FAM120C [hu.MAP2]
- CSDE1, [this subunit], ZNFX1, YTHDF2 [hu.MAP2]
- HDLBP, FAM50A, [this subunit], YTHDF2 [hu.MAP2]
- RBMS1, PUM1, SZRD1, PUM2, [this subunit] [hu.MAP3]
- EDC4, [this subunit], EDC3, DCP1A [CFinder, Compleat]
- RBM47, RBMS1, PUM1, SZRD1, PUM2, [this subunit] [hu.MAP3]
- DCP2, [this subunit], DCP1A, AGO2, AGO1 [CFinder, Compleat]
- SYNCRIP, KHDRBS1, ILF2, [this subunit], MOV10, THUMPD1 [hu.MAP2]
- RBM47, PTBP3, RBMS1, PUM1, SZRD1, PUM2, [this subunit] [hu.MAP3]
- SNX2, VPS26A, TTC4, HDLBP, TYRO3, VPS26B, VPS36, PPP1R14C, [this subunit], TRMT61A, VPS35, VPS25, VPS29, ZNHIT2, TRMT6, NXT1 [Havugimana2012]
- HOXA2, MTREX, EXOSC10, EXOSC2, EXOSC6, SUPT6H, [this subunit], COA7, MPHOSPH6, UPF2, EXOSC4, EXOSC5, EXOSC3, DIS3, EXOSC1 [Compleat, NetworkBlast]

Subunit: UPF1